Organism: Mus musculus
Source: Rat Genome Database disease ontology annotations
Evidence codes: ISO sequence orthology

Genes annotated directly (1):
- Crybb3 (crystallin, beta B3): ISO from CTD; ISO from OMIM; ISO from ClinVar PMID:19182255

Disease: cataract 22 multiple types
A cataract that has material basis in heterozygous or homozygous mutation in the beta-B3 crystallin gene (CRYBB3) on chromosome 22q11.
Identifier: DOID:0110268
Synonyms: Cataract, Congenital Nuclear, Autosomal Recessive 2; CATCN2; CRYBB3-RELATED DISORDER; CTRCT22
Parent terms: is a autosomal dominant disease; is a autosomal recessive disease; is a cataract; is a Hereditary Eye Diseases
